Ubiquinone biosynthesis in Caulobacter vibrioides OR37

Class: Cofactor biosynthesis. Proteins placed by automatic annotation (unreviewed entries).

Member: 4-hydroxybenzoate polyprenyltransferase (EC 2.5.1.39). Genes: ubiA (OR37_03700, R0CVJ7)
  all-trans-octaprenyl diphosphate + 4-hydroxybenzoate = 4-hydroxy-3-(all-trans-octaprenyl)benzoate + diphosphate [RHEA:27782]
Member: 2-methoxy-6-polyprenyl-1,4-benzoquinol methylase (EC 2.1.1.201); demethylmenaquinone methyltransferase (EC 2.1.1.163). Genes: ubiE (OR37_01399, R0D2G8)
  a 2-methoxy-6-(all-trans-polyprenyl)benzene-1,4-diol + S-adenosyl-L-methionine = a 5-methoxy-2-methyl-3-(all-trans-polyprenyl)benzene-1,4-diol + S-adenosyl-L-homocysteine + H(+) [RHEA:28286]
  a 2-demethylmenaquinol + S-adenosyl-L-methionine = a menaquinol + S-adenosyl-L-homocysteine + H(+) [RHEA:42640]
Member: 3-demethylubiquinol 3-O-methyltransferase (EC 2.1.1.64); 2-polyprenyl-6-hydroxyphenol methylase (EC 2.1.1.222). Genes: ubiG (OR37_02999, R0E6H2)
  a 3-demethylubiquinol + S-adenosyl-L-methionine = a ubiquinol + S-adenosyl-L-homocysteine + H(+) [RHEA:44380]
  a 3-(all-trans-polyprenyl)benzene-1,2-diol + S-adenosyl-L-methionine = a 2-methoxy-6-(all-trans-polyprenyl)phenol + S-adenosyl-L-homocysteine + H(+) [RHEA:31411]
Member: 3-demethoxyubiquinol 3-hydroxylase (EC 1.14.99.60). Genes: coq7 (OR37_03247, R0EHY8)
  a 5-methoxy-2-methyl-3-(all-trans-polyprenyl)benzene-1,4-diol + AH2 + O2 = a 3-demethylubiquinol + A + H2O [RHEA:50908]
Other members. Genes: OR37_03094 (R0E5X3), OR37_01400 (R0EP48)
